# Ascorbate and aldarate metabolism - Mycolicibacterium doricum
KEGG pathway mdr00053
Organism: Mycolicibacterium doricum (Prokaryotes > Bacteria > Actinomycetota > Mycolicibacterium)
The steps and any description are KEGG's general ones. This genome's genes are matched to them by orthology.
Class: Metabolism > Carbohydrate metabolism

Reactions
* UDP-glucose => UDP-glucuronate. UDP-glucose + H2O + 2 NAD+ <=> UDP-glucuronate + 2 NADH + 2 H+ (R00286, EC 1.1.1.22). Catalysed by UDPglucose 6-dehydrogenase: MDOR_05230, MDOR_22890, MDOR_22900.
* GDP-mannose <=> GDP-L-galactose (R00889, EC 5.1.3.18). Catalysed by GDP-D-mannose 3', 5'-epimerase: MDOR_35300.
* D-Glucuronolactone <=> D-Glucarate. D-Glucuronolactone + NAD+ + 2 H2O <=> D-Glucarate + NADH + H+ (R02957, EC 1.2.1.3). Catalysed by aldehyde dehydrogenase (NAD+): MDOR_31120, MDOR_39180.
* 2,5-Dioxopentanoate <=> 2-Oxoglutarate. 2,5-Dioxopentanoate + NADP+ + H2O <=> 2-Oxoglutarate + NADPH + H+ (R00264, EC 1.2.1.3). Catalysed by aldehyde dehydrogenase (NAD+): MDOR_31120, MDOR_39180.
* GDP-mannose <=> GDP-L-gulose (R07672, EC 5.1.3.18). Catalysed by GDP-D-mannose 3', 5'-epimerase: MDOR_35300.
* GDP-L-gulose <=> GDP-L-galactose (R07673, EC 5.1.3.-). Catalysed by GDP-D-mannose 3', 5'-epimerase: MDOR_35300.
